Dorso-ventral axis formation - Hylobates moloch (silvery gibbon)
KEGG pathway hmh04320
Organism: Hylobates moloch (silvery gibbon) (Eukaryotes > Animals > Mammals > Primates)
Derived from the reference map by orthology, which does not show that the pathway is active here.
Class: Organismal Systems > Development and regeneration

## Interactions and regulation (reference wiring, genes placed by orthology)
Key: -> activation, -| inhibition, => induced expression, =| repressed expression, --- binding, -+- dissociation, ..> indirect effect, -/- lost interaction, ... state change.
EGFR -> GRB2
SOS1/SOS2 --- GRB2
KRAS --- GRB2
KRAS -> BRAF
BRAF phosphorylates MAP2K1
MAP2K1 phosphorylates MAPK1/MAPK3
MAPK1/MAPK3 phosphorylates ETS1
MAPK1/MAPK3 -| ETV7/ETV6

## Genes
SPIRE1 (116468768): spire [K02098]
SPIRE2 (116470678): spire [K02098]
PIWIL3 (116459239): aubergine [K02156]
PIWIL2 (116461704): aubergine [K02156]
PIWIL4 (116476823): aubergine [K02156]
PIWIL1 (116477685): aubergine [K02156]
FMN2 (116457748): formin 2 [K02184]
NOTCH1 (116475873): neurogenic locus notch homolog protein 1 isoform X1 [K02599]
CPEB2 (116456555): cytoplasmic polyadenylation element-binding protein [K02602]
CPEB3 (116457494): cytoplasmic polyadenylation element-binding protein [K02602]
CPEB4 (116471867): cytoplasmic polyadenylation element-binding protein [K02602]
CPEB1 (116482257): cytoplasmic polyadenylation element-binding protein [K02602]
ETS1 (116477156): protein C-ets-1 isoform X1 [K02678]
SOS1 (116484062): son of sevenless homolog 1 isoform X1 [K03099]
SOS2 (116484470): son of sevenless homolog 2 isoform X1 [K03099]
ETV7 (116460398): ETS translocation variant 6/7 [K03211]
ETV6 (116472691): ETS translocation variant 6/7 [K03211]
EGFR (116812436): epidermal growth factor receptor [K04361; EC 2.7.10.1]
GRB2 (116484153): growth factor receptor-bound protein 2 [K04364]
BRAF (116814428): serine/threonine-protein kinase B-raf isoform X1 [K04365; EC 2.7.11.1]
MAP2K1 (116482295): dual specificity mitogen-activated protein kinase kinase 1 [K04368; EC 2.7.12.2]
MAPK1 (116459126): mitogen-activated protein kinase 1 [K04371; EC 2.7.11.24]
MAPK3 (116470222): mitogen-activated protein kinase 3 [K04371; EC 2.7.11.24]
KRAS (116472788): GTPase KRas isoform X1 [K07827]
NOTCH2 (116467995): neurogenic locus notch homolog protein 2 isoform X1 [K20994]
NOTCH3 (116478614): neurogenic locus notch homolog protein 3 [K20995]
NOTCH4 (116460324): neurogenic locus notch homolog protein 4 [K20996]
